Glycine, serine and threonine metabolism in Kordiimonas lacus S3 22
Subsystem of EMBL GEMs Kordiimonas lacus S3 22, a genome-scale metabolic model of Kordiimonas lacus S3 22. It holds 3 reactions and 1 gene.
The model file names no subsystems; reactions are grouped by the subsystem or pathway that their identifiers have in BiGG, VMH, KEGG or MetaCyc, so a group may be only a fragment of its pathway.

1. Betaine-aldehyde dehydrogenase, EC 1.2.1.8
   Betaine aldehyde + H2O + NAD+ → Glycine betaine + 2 H+ + NADH  (cytosol)
   Genes: WP_068307547.1

2. Betaine-homocysteine S-methyltransferase, EC 2.1.1.5
   Glycine betaine + L-Homocysteine → L-Methionine + N,N-Dimethylglycine  (cytosol)

3. DMGDH
   FAD + H2O + N,N-Dimethylglycine ⇌ FADH2 + Formaldehyde + Sarcosine  (cytosol)